# Acarbose and validamycin biosynthesis - Microbacterium wangruii
KEGG pathway mwn00525
Organism: Microbacterium wangruii (Prokaryotes > Bacteria > Actinomycetota > Microbacterium)
Genes are placed on KEGG's reference pathway by orthology. The organism may not use every step.
Only part of this genome's gene assignments is listed here.
Class: Metabolism > Biosynthesis of other secondary metabolites

[Reactions]
- dTDP-glucose => dTDP-4-oxo-6-deoxy-D-glucose. dTDP-glucose <=> dTDP-4-oxo-6-deoxy-D-glucose + H2O (R06513, EC 4.2.1.46). Catalysed by dTDP-glucose 4,6-dehydratase: rfbB (QNO26_11575).
